Protein export - Pseudosulfitobacter pseudonitzschiae
KEGG pathway spse03060
Organism: Pseudosulfitobacter pseudonitzschiae (Prokaryotes > Bacteria > Alphaproteobacteria > Pseudosulfitobacter)
Genes are placed on KEGG's reference pathway by orthology. The organism may not use every step.
Class: Genetic Information Processing > Folding, sorting and degradation

[Genes]
  secY (SULPSESMR1_02587): preprotein translocase subunit SecY [K03076]
  SULPSESMR1_02630: preprotein translocase subunit SecE [K03073]
  secG (SULPSESMR1_00814): protein-export membrane protein SecG [K03075]
  secD (SULPSESMR1_01038): preprotein translocase subunit SecD [K03072]
  secD (SULPSESMR1_01039): preprotein translocase subunit SecD [K03074]
  yajC (SULPSESMR1_01037): preprotein translocase subunit YajC [K03210]
  yidC (SULPSESMR1_02563): membrane protein insertase YidC [K03217]
  secA (SULPSESMR1_03107): preprotein translocase subunit SecA [K03070; EC 7.4.2.8]
  secB (SULPSESMR1_03193): protein-export protein SecB [K03071]
  ffh (SULPSESMR1_02715): signal recognition particle protein [K03106; EC 3.6.5.4]
  SULPSESMR1_02776: bacteria_small_SRP [K01983]
  ftsY (SULPSESMR1_00842): signal recognition particle receptor FtsY [K03110]
  SULPSESMR1_01833: twin arginine translocase protein A [K03116]
  tatB (SULPSESMR1_01832): Sec-independent protein translocase protein TatB [K03117]
  tatC (SULPSESMR1_01831): Sec-independent protein translocase protein TatC [K03118]
  lepB (SULPSESMR1_02668): signal peptidase I [K03100; EC 3.4.21.89]
  lspA (SULPSESMR1_02914): lipoprotein signal peptidase [K03101; EC 3.4.23.36]
